CTP biosynthesis via de novo pathway in Clavibacter michiganensis

Class: Pyrimidine metabolism. Proteins placed by automatic annotation (unreviewed entries).

Sub-pathway: UDP from UMP (UMPK route)
Step 1 of 1: UMP kinase (EC 2.7.4.22). Genes: pyrH (BFL37_08445, A0A251YLC3)
  UMP + ATP = UDP + ADP [RHEA:24400]

Sub-pathway: CTP from UDP
Step 2 of 2: CTP synthase (glutamine hydrolyzing) (EC 6.3.4.2). Genes: pyrG (BFL37_00790, A0A251YUF7)
  UTP + L-glutamine + ATP + H2O = CTP + L-glutamate + ADP + phosphate + 2 H(+) [RHEA:26426]
  L-glutamine + H2O = L-glutamate + NH4(+) [RHEA:15889]
  UTP + NH4(+) + ATP = CTP + ADP + phosphate + 2 H(+) [RHEA:16597]
